Organism: Solanum tuberosum
Source: PlantRegMap
Method: promoter motif matches that lie in conserved elements or pass the FunTFBS conservation filter

Targets with a functional binding site (FunTFBS) (66):
PGSC0003DMG400003626, PGSC0003DMG400017341, PGSC0003DMG400012457, PGSC0003DMG400007562, PGSC0003DMG400019719, PGSC0003DMG400001620, PGSC0003DMG400024950, PGSC0003DMG400025778, PGSC0003DMG400024575, PGSC0003DMG400020235, PGSC0003DMG400032797, PGSC0003DMG400012229, PGSC0003DMG400023697, PGSC0003DMG400002483, PGSC0003DMG402006188, PGSC0003DMG400041306, PGSC0003DMG400017147, PGSC0003DMG400021628, PGSC0003DMG400035743, PGSC0003DMG400030703, PGSC0003DMG400002889, PGSC0003DMG400015888, PGSC0003DMG400016709, PGSC0003DMG400015666, PGSC0003DMG400027954,
PGSC0003DMG400038085, PGSC0003DMG400026516, PGSC0003DMG400003568, PGSC0003DMG400046824, PGSC0003DMG400043152, PGSC0003DMG400009877, PGSC0003DMG400004935, PGSC0003DMG401005726, PGSC0003DMG400017387, PGSC0003DMG400009163, PGSC0003DMG400020196, PGSC0003DMG400026255, PGSC0003DMG400004285, PGSC0003DMG400007090, PGSC0003DMG400037446, PGSC0003DMG400026482, PGSC0003DMG400020630, PGSC0003DMG400000702, PGSC0003DMG400000803, PGSC0003DMG400014120, PGSC0003DMG400003248, PGSC0003DMG400007960, PGSC0003DMG400003189, PGSC0003DMG400020103, PGSC0003DMG402004033,
PGSC0003DMG400018141, PGSC0003DMG400041010, PGSC0003DMG400006329, PGSC0003DMG400009153, PGSC0003DMG400034308, PGSC0003DMG400004790, PGSC0003DMG400004688, PGSC0003DMG400043891, PGSC0003DMG400046587, PGSC0003DMG400022254, PGSC0003DMG400013523, PGSC0003DMG400000077, PGSC0003DMG400035592, PGSC0003DMG400014482, PGSC0003DMG400042312, PGSC0003DMG402027166

Targets with a motif in a conserved element (172):
PGSC0003DMG400029325, PGSC0003DMG400028288, PGSC0003DMG401002640, PGSC0003DMG400014801, PGSC0003DMG400000243, PGSC0003DMG400009362, PGSC0003DMG400016144, PGSC0003DMG401018785, PGSC0003DMG400012601, PGSC0003DMG400009936, PGSC0003DMG400001215, PGSC0003DMG400025156, PGSC0003DMG400031460, PGSC0003DMG401029354, PGSC0003DMG400006083, PGSC0003DMG403022314, PGSC0003DMG400022301, PGSC0003DMG400029275, PGSC0003DMG400038556, PGSC0003DMG400018515, PGSC0003DMG400037424, PGSC0003DMG402016449, PGSC0003DMG400011089, PGSC0003DMG401002551, orf103,
PGSC0003DMG400022992, PGSC0003DMG400022634, PGSC0003DMG400024673, PGSC0003DMG400014598, PGSC0003DMG400017722, PGSC0003DMG400010176, PGSC0003DMG400015200, PGSC0003DMG400000133, PGSC0003DMG400026335, PGSC0003DMG400001042, PGSC0003DMG400046968, PGSC0003DMG400004984, PGSC0003DMG402023121, PGSC0003DMG400019157, PGSC0003DMG400013760, PGSC0003DMG400002984, PGSC0003DMG400005971, PGSC0003DMG401012996, PGSC0003DMG400027635, PGSC0003DMG400005160, PGSC0003DMG400000939, PGSC0003DMG400031345, PGSC0003DMG400000196, PGSC0003DMG400005105, PGSC0003DMG400007557,
PGSC0003DMG400011234, PGSC0003DMG402018519, PGSC0003DMG400004005, PGSC0003DMG400020817, PGSC0003DMG400037517, PGSC0003DMG400028250, PGSC0003DMG400014503, PGSC0003DMG400030461, PGSC0003DMG400038752, PGSC0003DMG400011267, PGSC0003DMG401026306, PGSC0003DMG400007821, PGSC0003DMG400035391, PGSC0003DMG400029939, PGSC0003DMG400008083, PGSC0003DMG401009709, PGSC0003DMG400009458, PGSC0003DMG403011204, PGSC0003DMG400031780, PGSC0003DMG400046756, PGSC0003DMG400008417, PGSC0003DMG400030672, PGSC0003DMG400025848, PGSC0003DMG401012772, PGSC0003DMG400027944,
PGSC0003DMG400010826, PGSC0003DMG400029615, PGSC0003DMG400013436, PGSC0003DMG400019832, PGSC0003DMG400014212, PGSC0003DMG401014675, PGSC0003DMG400010126, PGSC0003DMG400000991, PGSC0003DMG400025076, PGSC0003DMG400015186, PGSC0003DMG403024620, PGSC0003DMG400014809, PGSC0003DMG400001689, PGSC0003DMG400006027, PGSC0003DMG400031371, PGSC0003DMG400008348, PGSC0003DMG400016928, PGSC0003DMG400012496, PGSC0003DMG400028137, PGSC0003DMG400010840, PGSC0003DMG401022600, PGSC0003DMG400028997, PGSC0003DMG400017345, PGSC0003DMG400002234, PGSC0003DMG400032826,
PGSC0003DMG400013440, PGSC0003DMG400013055, PGSC0003DMG400031373, PGSC0003DMG400001977, PGSC0003DMG401027166, PGSC0003DMG400018088, PGSC0003DMG400016465, PGSC0003DMG400030220, PGSC0003DMG400013880, PGSC0003DMG401017464, PGSC0003DMG400004643, PGSC0003DMG400013633, PGSC0003DMG400009240, PGSC0003DMG402004944, PGSC0003DMG400024901, PGSC0003DMG400009337, PGSC0003DMG401003720, PGSC0003DMG400027190, PGSC0003DMG400000708, PGSC0003DMG400022213, PGSC0003DMG400025296, PGSC0003DMG400014220, PGSC0003DMG400021956, PGSC0003DMG401029257, PGSC0003DMG400004256,
PGSC0003DMG400015504, PGSC0003DMG400018971, PGSC0003DMG400030169, PGSC0003DMG400011047, PGSC0003DMG400004459, PGSC0003DMG400001084, PGSC0003DMG400003727, PGSC0003DMG400030524, PGSC0003DMG400006741, PGSC0003DMG400040010, PGSC0003DMG400002204, PGSC0003DMG400001850, STCESA3, PGSC0003DMG402005259, PGSC0003DMG400025625, PGSC0003DMG400006444, PGSC0003DMG400045197, PGSC0003DMG400002144, PGSC0003DMG400014421, PGSC0003DMG400010001, PGSC0003DMG400007362, PGSC0003DMG402030866, PGSC0003DMG400042313, PGSC0003DMG400018755, PGSC0003DMG400006977,
PGSC0003DMG401019374, PGSC0003DMG401019261, PGSC0003DMG400016715, PGSC0003DMG401009344, PGSC0003DMG400027422, PGSC0003DMG400035240, PGSC0003DMG400029260, PGSC0003DMG400002001, PGSC0003DMG400021758, PGSC0003DMG400004557, PGSC0003DMG400023920, PGSC0003DMG400021602, PGSC0003DMG400006782, PGSC0003DMG402022984, PGSC0003DMG400001348, PGSC0003DMG401017657, PGSC0003DMG400009108, PGSC0003DMG400016239, PGSC0003DMG400023819, PGSC0003DMG401017622, PGSC0003DMG400009129, PGSC0003DMG400018564

Regulon: PGSC0003DMG400007036 targets
